Trehalose biosynthesis in Natronorubrum texcoconense

Class: Glycan biosynthesis. Proteins placed by automatic annotation (unreviewed entries).

Member: trehalose-phosphatase (EC 3.1.3.12). Genes: SAMN04515672_4351 (A0A1G9FZ19)
  alpha,alpha-trehalose 6-phosphate + H2O = alpha,alpha-trehalose + phosphate [RHEA:23420]
